Urea cycle in Fusarium mundagurra

Class: Nitrogen metabolism. Proteins placed by automatic annotation (unreviewed entries).

Sub-pathway: L-ornithine and urea from L-arginine
Step 1 of 1: arginase (EC 3.5.3.1). Genes: FMUND_14243 (A0A8H6D2M8)
  L-arginine + H2O = urea + L-ornithine [RHEA:20569]
